Organism: Hymenobacter mucosus. Proteins placed by automatic annotation (unreviewed entries).

Sub-pathway: UDP-alpha-D-glucuronate from UDP-alpha-D-glucose
Step 1 of 1: UDP-glucose 6-dehydrogenase (EC 1.1.1.22). Genes: SAMN06269173_105194 (A0A238YFC5)
  UDP-alpha-D-glucose + 2 NAD(+) + H2O = UDP-alpha-D-glucuronate + 2 NADH + 3 H(+) [RHEA:23596]

Pathway: UDP-alpha-D-glucuronate biosynthesis (nucleotide-sugar biosynthesis) in Hymenobacter mucosus.
